Notch signaling pathway - Phalacrocorax carbo (great cormorant)
KEGG pathway pcao04330
Organism: Phalacrocorax carbo (great cormorant) (Eukaryotes > Animals > Birds > other Neoaves)
Projected from a reference pathway through KEGG orthologs, so not all of it need apply to this organism.
Class: Environmental Information Processing > Signal transduction

The Notch signaling pathway is an evolutionarily conserved, intercellular signaling mechanism essential for proper embryonic development in all metazoan organisms in the Animal kingdom. The Notch proteins (Notch1-Notch4 in vertebrates) are single-pass receptors that are activated by the Delta (or Delta-like) and Jagged/Serrate families of membrane-bound ligands. They are transported to the plasma membrane as cleaved, but otherwise intact polypeptides. Interaction with ligand leads to two additional proteolytic cleavages that liberate the Notch intracellular domain (NICD) from the plasma membrane. The NICD translocates to the nucleus, where it forms a complex with the DNA binding protein CSL, displacing a histone deacetylase (HDAc)-co-repressor (CoR) complex from CSL. Components of an activation complex, such as MAML1 and histone acetyltransferases (HATs), are recruited to the NICD-CSL complex, leading to the transcriptional activation of Notch target genes.

## Interactions and regulation (reference wiring, genes placed by orthology)
RFNG/LFNG/MFNG activates and inhibits NOTCH1/NOTCH2.
NOTCH1/NOTCH2 activates DTX3L/DTX2.
NOTCH1/NOTCH2 is linked to RBPJL/RBPJ via Notch intracellular domain.
RBPJL/RBPJ induces expression of HES5/104043243 [HES5]/104043244 [HES5] and HEY1/HEYL.
RBPJL/RBPJ binds SNW1.
DLL1/DLL4 activates NOTCH1/NOTCH2.
JAG1/JAG2 activates and inhibits NOTCH1/NOTCH2.
ADAM17 activates NOTCH1/NOTCH2.
NUMB inhibits NOTCH1/NOTCH2.
ITCH inhibits NOTCH1/NOTCH2 by ubiquitination.
The complex of APH1A + PSEN1/PSEN2 + NCSTN activates NOTCH1/NOTCH2.
The complex of CREBBP/EP300/KAT2B + MAML1 activates RBPJL/RBPJ.
DVL1/DVL3 inhibits NOTCH1/NOTCH2.
SPEN inhibits RBPJL/RBPJ.
The complex of HDAC1/HDAC2 + CTBP1/CTBP2/104044146 [CTBP] inhibits RBPJL/RBPJ.
The complex of HDAC1/HDAC2 + TLE4/TLE1 inhibits RBPJL/RBPJ.
The complex of HDAC1/HDAC2 + 104043816 [CIR] + NCOR2 inhibits RBPJL/RBPJ.
ATXN1/ATXN1L inhibits RBPJL/RBPJ.

## Genes
DLL1 (104040886): LOW QUALITY PROTEIN: delta-like protein 1 [K06051]
DLL4 (104043374): delta-like protein 4 [K06051]
JAG1 (104047845): protein jagged-1 [K06052]
JAG2 (104044349): LOW QUALITY PROTEIN: protein jagged-2 [K21635]
RFNG (104040088): beta-1,3-N-acetylglucosaminyltransferase radical fringe [K05948; EC 2.4.1.222]
LFNG (104042638): beta-1,3-N-acetylglucosaminyltransferase lunatic fringe [K05948; EC 2.4.1.222]
MFNG (104050867): beta-1,3-N-acetylglucosaminyltransferase manic fringe [K05948; EC 2.4.1.222]
NOTCH1 (104042616): LOW QUALITY PROTEIN: neurogenic locus notch homolog protein 1 [K02599]
NOTCH2 (104047854): neurogenic locus notch homolog protein 2 [K20994]
RBPJL (104041613): LOW QUALITY PROTEIN: recombining binding protein suppressor of hairless-like protein [K06053]
RBPJ (104042994): recombining binding protein suppressor of hairless [K06053]
HES5 (104043242): transcription factor HES-5 [K06055]
104043243: transcription factor HES-5-like [K06055]
104043244: transcription factor HES-5-like [K06055]
HEY1 (104042278): hairy/enhancer-of-split related with YRPW motif protein 1 [K09091]
HEYL (104047234): hairy/enhancer-of-split related with YRPW motif-like protein [K09091]
DVL1 (104049376): segment polarity protein dishevelled homolog DVL-1 [K02353]
DVL3 (104050290): segment polarity protein dishevelled homolog DVL-3 [K02353]
NUMB (104048749): protein numb homolog isoform X1 [K06057]
ITCH (104053851): E3 ubiquitin-protein ligase Itchy homolog isoform X1 [K05632; EC 2.3.2.26]
DTX3L (104039470): E3 ubiquitin-protein ligase DTX3L [K06058; EC 2.3.2.27]
DTX2 (104049446): probable E3 ubiquitin-protein ligase DTX2 [K06058; EC 2.3.2.27]
ADAM17 (104053058): disintegrin and metalloproteinase domain-containing protein 17 [K06059; EC 3.4.24.86]
PSEN1 (104048572): presenilin-1 isoform X1 [K04505; EC 3.4.23.-]
PSEN2 (104053903): presenilin-2 [K04522; EC 3.4.23.-]
NCSTN (104047704): nicastrin [K06171]
APH1A (104044433): gamma-secretase subunit APH-1A [K06172]
MAML1 (104042916): mastermind-like protein 1 [K06061]
CREBBP (104052800): CREB-binding protein [K04498; EC 2.3.1.48]
EP300 (104053009): histone acetyltransferase p300 [K04498; EC 2.3.1.48]
KAT2B (104043388): histone acetyltransferase KAT2B [K06062; EC 2.3.1.48]
SNW1 (104042926): SNW domain-containing protein 1 [K06063]
104044146: C-terminal-binding protein 2 [K04496; EC 1.1.1.428]
CTBP1 (104045424): C-terminal-binding protein 1 isoform X1 [K04496; EC 1.1.1.428]
CTBP2 (104053844): C-terminal-binding protein 2 [K04496; EC 1.1.1.428]
TLE4 (104045385): transducin-like enhancer protein 4 [K04497]
TLE1 (104046888): transducin-like enhancer protein 1 [K04497]
NCOR2 (104048479): nuclear receptor corepressor 2 [K06065]
104043816: corepressor interacting with RBPJ 1-like [K06066]
SPEN (104052405): LOW QUALITY PROTEIN: msx2-interacting protein-like [K25100]
HDAC1 (104041670): histone deacetylase 1 [K06067; EC 3.5.1.98]
HDAC2 (104042198): LOW QUALITY PROTEIN: histone deacetylase 2 [K06067; EC 3.5.1.98]
ATXN1 (104042058): ataxin-1 [K23616]
ATXN1L (104043433): LOW QUALITY PROTEIN: ataxin-1-like [K23616]
